Sodium/calcium exchanger 1 (Slc8a1, UniProt Q9WU30)

Organism: Rattus norvegicus

Function
Mediates the exchange of one Ca(2+) ion against three to four Na(+) ions across the cell membrane, and thereby contributes to the regulation of cytoplasmic Ca(2+) levels and Ca(2+)-dependent cellular processes (PubMed:8422940, PubMed:8454039, PubMed:10894800, PubMed:12502557). Contributes to Ca(2+) transport during excitation-contraction coupling in muscle. In a first phase, voltage-gated channels mediate the rapid increase of cytoplasmic Ca(2+) levels due to release of Ca(2+) stores from the endoplasmic reticulum. SLC8A1 mediates the export of Ca(2+) from the cell during the next phase, so that cytoplasmic Ca(2+) levels rapidly return to baseline. Required for normal embryonic heart development and the onset of heart contractions (By similarity).

Transport
Calcium: Cardiomyocyte, Cytosol => Extracellular Space; 3 Sodium: Cardiomyocyte, Cytosol <= Extracellular Space; transporter in Cardiomyocyte, Cell Membrane